Protoporphyrin-IX biosynthesis in Flavobacterium flevense

Class: Porphyrin-containing compound metabolism. Proteins placed by automatic annotation (unreviewed entries).

Sub-pathway: 5-aminolevulinate from L-glutamyl-tRNA(Glu)
Step 1 of 2: glutamyl-tRNA reductase (EC 1.2.1.70). Genes: hemA (FFL01_03060, A0A4Y4AV18)
  (S)-4-amino-5-oxopentanoate + tRNA(Glu) + NADP(+) = L-glutamyl-tRNA(Glu) + NADPH + H(+) [RHEA:12344]
Step 2 of 2: glutamate-1-semialdehyde 2,1-aminomutase (EC 5.4.3.8). Genes: hemL (FFL01_26560, A0A4Y4B1Y6)
  (S)-4-amino-5-oxopentanoate = 5-aminolevulinate [RHEA:14265]

Sub-pathway: coproporphyrinogen-III from 5-aminolevulinate
Step 1 of 4: porphobilinogen synthase (EC 4.2.1.24). Genes: hemB (FFL01_02980, A0A4Y4ATU5)
  2 5-aminolevulinate = porphobilinogen + 2 H2O + H(+) [RHEA:24064]
Step 4 of 4: uroporphyrinogen decarboxylase (EC 4.1.1.37). Genes: hemE (FFL01_03030, A0A4Y4AW27)
  uroporphyrinogen III + 4 H(+) = coproporphyrinogen III + 4 CO2 [RHEA:19865]

Sub-pathway: protoporphyrinogen-IX from coproporphyrinogen-III (AdoMet route)
Step 1 of 1: coproporphyrinogen dehydrogenase (EC 1.3.98.3). Genes: hemN (FFL01_32990, A0A4Y4B3F1)
  coproporphyrinogen III + 2 S-adenosyl-L-methionine = protoporphyrinogen IX + 2 5'-deoxyadenosine + 2 L-methionine + 2 CO2 [RHEA:15425]

Sub-pathway: protoporphyrin-IX from protoporphyrinogen-IX
Step 1 of 1. Genes: FFL01_03160 (A0A4Y4AV31)
  protoporphyrinogen IX + 3 A = protoporphyrin IX + 3 AH2 [RHEA:62000]
